# Carbohydrate metabolism > nucleotide sugar biosynthesis > UDP-D-xylose biosynthesis > UDP-D-glucuronic acid decarboxylase

Organism: Ceratophyllum demersum
Source: MapMan bin assignment (PLAZA 5.0)

Genes assigned to this bin (5):
CDE01G0520 CDE02G3906 CDE09G0443 CDE09G0520 CDE12G0052

Identifier: 3.13.5.1
Parent bin: Carbohydrate metabolism > nucleotide sugar biosynthesis > UDP-D-xylose biosynthesis
